# Aminoacyl-tRNA biosynthesis - Microbacter sp. GSS18
KEGG pathway mica00970
Organism: Microbacter sp. GSS18 (Prokaryotes > Bacteria > Bacteroidota > Microbacter)
Derived from the reference map by orthology, which does not show that the pathway is active here.
Class: Genetic Information Processing > Translation

[Reactions]
  L-Tyrosine => L-Tyrosyl-tRNA(Tyr). ATP + L-Tyrosine + tRNA(Tyr) <=> AMP + Diphosphate + L-Tyrosyl-tRNA(Tyr) (R02918, EC 6.1.1.1). Catalysed by tyrosyl-tRNA synthetase: tyrS (P0L94_06775).
  L-Alanine => L-Alanyl-tRNA. ATP + L-Alanine + tRNA(Ala) <=> AMP + Diphosphate + L-Alanyl-tRNA (R03038, EC 6.1.1.7). Catalysed by alanyl-tRNA synthetase: alaS (P0L94_05130).
  L-Arginine => L-Arginyl-tRNA(Arg). ATP + L-Arginine + tRNA(Arg) <=> AMP + Diphosphate + L-Arginyl-tRNA(Arg) (R03646, EC 6.1.1.19). Catalysed by arginyl-tRNA synthetase: argS (P0L94_07815).
  L-Asparaginyl-tRNA(Asn) => L-Aspartyl-tRNA(Asn). L-Asparaginyl-tRNA(Asn) + L-Glutamate + Orthophosphate + ADP <=> L-Aspartyl-tRNA(Asn) + L-Glutamine + ATP + H2O (R04212, EC 6.3.5.6). Catalysed by aspartyl-tRNA(Asn)/glutamyl-tRNA(Gln) amidotransferase subunit A: gatA (P0L94_04065); aspartyl-tRNA(Asn)/glutamyl-tRNA(Gln) amidotransferase subunit B: gatB (P0L94_04070); aspartyl-tRNA(Asn)/glutamyl-tRNA(Gln) amidotransferase subunit C: gatC (P0L94_04060).
  L-Cysteine => L-Cysteinyl-tRNA(Cys). ATP + L-Cysteine + tRNA(Cys) <=> AMP + Diphosphate + L-Cysteinyl-tRNA(Cys) (R03650, EC 6.1.1.16). Catalysed by cysteinyl-tRNA synthetase: cysS (P0L94_01590).
  Glutaminyl-tRNA => L-Glutamyl-tRNA(Gln). Glutaminyl-tRNA + L-Glutamate + Orthophosphate + ADP <=> L-Glutamyl-tRNA(Gln) + L-Glutamine + ATP + H2O (R03905, EC 6.3.5.7). Catalysed by aspartyl-tRNA(Asn)/glutamyl-tRNA(Gln) amidotransferase subunit A: gatA; aspartyl-tRNA(Asn)/glutamyl-tRNA(Gln) amidotransferase subunit B: gatB; aspartyl-tRNA(Asn)/glutamyl-tRNA(Gln) amidotransferase subunit C: gatC.
  Glycine => Glycyl-tRNA(Gly). ATP + Glycine + tRNA(Gly) <=> AMP + Diphosphate + Glycyl-tRNA(Gly) (R03654, EC 6.1.1.14). Catalysed by glycyl-tRNA synthetase: P0L94_12470.
  L-Histidine => L-Histidyl-tRNA(His). ATP + L-Histidine + tRNA(His) <=> AMP + Diphosphate + L-Histidyl-tRNA(His) (R03655, EC 6.1.1.21). Catalysed by histidyl-tRNA synthetase: hisS (P0L94_02410).
  L-Isoleucine => L-Isoleucyl-tRNA(Ile). ATP + L-Isoleucine + tRNA(Ile) <=> AMP + Diphosphate + L-Isoleucyl-tRNA(Ile) (R03656, EC 6.1.1.5). Catalysed by isoleucyl-tRNA synthetase: ileS (P0L94_04360).
  L-Leucine => L-Leucyl-tRNA. ATP + L-Leucine + tRNA(Leu) <=> AMP + Diphosphate + L-Leucyl-tRNA (R03657, EC 6.1.1.4). Catalysed by leucyl-tRNA synthetase: leuS (P0L94_04480).
  L-Lysine => L-Lysyl-tRNA. ATP + L-Lysine + tRNA(Lys) <=> AMP + Diphosphate + L-Lysyl-tRNA (R03658, EC 6.1.1.6). Catalysed by lysyl-tRNA synthetase, class II: lysS (P0L94_15545).
  L-Methionine => L-Methionyl-tRNA. ATP + L-Methionine + tRNA(Met) <=> AMP + Diphosphate + L-Methionyl-tRNA (R03659, EC 6.1.1.10). Catalysed by methionyl-tRNA synthetase: metG (P0L94_02195).
  L-Methionyl-tRNA + 10-Formyltetrahydrofolate <=> Tetrahydrofolate + N-Formylmethionyl-tRNA (R03940, EC 2.1.2.9). Catalysed by methionyl-tRNA formyltransferase: fmt (P0L94_05250).
  L-Phenylalanine => L-Phenylalanyl-tRNA(Phe). ATP + L-Phenylalanine + tRNA(Phe) <=> AMP + Diphosphate + L-Phenylalanyl-tRNA(Phe) (R03660, EC 6.1.1.20). Catalysed by phenylalanyl-tRNA synthetase alpha chain: pheS (P0L94_06845); phenylalanyl-tRNA synthetase beta chain: pheT (P0L94_06840).
  L-Proline => L-Prolyl-tRNA(Pro). ATP + L-Proline + tRNA(Pro) <=> AMP + Diphosphate + L-Prolyl-tRNA(Pro) (R03661, EC 6.1.1.15). Catalysed by prolyl-tRNA synthetase: P0L94_07540.
  L-Serine => L-Seryl-tRNA(Ser). ATP + L-Serine + tRNA(Ser) <=> AMP + Diphosphate + L-Seryl-tRNA(Ser) (R03662, EC 6.1.1.11). Catalysed by seryl-tRNA synthetase: serS (P0L94_16665).
  L-Threonine => L-Threonyl-tRNA(Thr). ATP + L-Threonine + tRNA(Thr) <=> AMP + Diphosphate + L-Threonyl-tRNA(Thr) (R03663, EC 6.1.1.3). Catalysed by threonyl-tRNA synthetase: thrS (P0L94_05025).
  L-Tryptophan => L-Tryptophanyl-tRNA(Trp). ATP + L-Tryptophan + tRNA(Trp) <=> AMP + Diphosphate + L-Tryptophanyl-tRNA(Trp) (R03664, EC 6.1.1.2). Catalysed by tryptophanyl-tRNA synthetase: trpS (P0L94_09300).
  L-Valine => L-Valyl-tRNA(Val). ATP + L-Valine + tRNA(Val) <=> AMP + Diphosphate + L-Valyl-tRNA(Val) (R03665, EC 6.1.1.9). Catalysed by valyl-tRNA synthetase: valS (P0L94_04345).
  L-Glutamate => L-Glutamyl-tRNA(Glu). tRNA(Glu) + L-Glutamate + ATP <=> L-Glutamyl-tRNA(Glu) + Diphosphate + AMP (R05578, EC 6.1.1.17). Catalysed by glutamyl-tRNA synthetase: gltX (P0L94_03645).
  L-Serine => L-Seryl-tRNA(Sec). ATP + L-Serine + tRNA(Sec) <=> AMP + Diphosphate + L-Seryl-tRNA(Sec) (R08218, EC 6.1.1.11). Catalysed by seryl-tRNA synthetase: serS.

[Other genes on the map]
  P0L94_01905: tRNA-Ala [K14218]
  P0L94_04440: tRNA-Ala [K14218]
  P0L94_14225: tRNA-Ala [K14218]
  P0L94_01795: tRNA-Arg [K14219]
  P0L94_04115: tRNA-Arg [K14219]
  P0L94_07830: tRNA-Arg [K14219]
  P0L94_17190: tRNA-Arg [K14219]
  P0L94_04650: tRNA-Asn [K14220]
  P0L94_15465: tRNA-Asp [K14221]
  P0L94_04960: tRNA-Cys [K14222]
  P0L94_02275: tRNA-Gln [K14223]
  P0L94_03650: tRNA-Gln [K14223]
  P0L94_03690: tRNA-Glu [K14224]
  P0L94_03695: tRNA-Glu [K14224]
  P0L94_15470: tRNA-Glu [K14224]
  P0L94_04285: tRNA-Gly [K14225]
  P0L94_04955: tRNA-Gly [K14225]
  P0L94_04970: tRNA-Gly [K14225]
  P0L94_13615: tRNA-Gly [K14225]
  P0L94_04105: tRNA-His [K14226]
  P0L94_14220: tRNA-Ile [K14227]
  P0L94_02480: tRNA-Leu [K14228]
  P0L94_03245: tRNA-Leu [K14228]
  P0L94_05335: tRNA-Leu [K14228]
  P0L94_05540: tRNA-Leu [K14228]
  P0L94_14325: tRNA-Leu [K14228]
  P0L94_01440: tRNA-Lys [K14229]
  P0L94_03440: tRNA-Lys [K14229]
  P0L94_03125: tRNA-Met [K14230]
  P0L94_04670: tRNA-Ile [K14230]
  P0L94_17895: tRNA-Met [K14230]
  P0L94_15460: tRNA-Phe [K14231]
  P0L94_01295: tRNA-Pro [K14232]
  P0L94_04290: tRNA-Pro [K14232]
  P0L94_06540: tRNA-Pro [K14232]
  P0L94_01175: tRNA-Ser [K14233]
  P0L94_15725: tRNA-Ser [K14233]
  P0L94_16680: tRNA-Ser [K14233]
  P0L94_16705: tRNA-Ser [K14233]
  P0L94_01375: tRNA-Thr [K14234]
  P0L94_01625: tRNA-Thr [K14234]
  P0L94_17890: tRNA-Thr [K14234]
  P0L94_18580: tRNA-Trp [K14235]
  P0L94_17850: tRNA-Tyr [K14236]
  P0L94_04740: tRNA-Val [K14237]
  P0L94_04950: tRNA-Val [K14237]
  P0L94_04965: tRNA-Val [K14237]
